One subsystem of EMBL GEMs Erwinia tracheiphila PSU 1, a genome-scale metabolic model of Erwinia tracheiphila PSU 1: 13 reactions and 13 genes.
The model file names no subsystems; reactions are grouped by the subsystem or pathway that their identifiers have in BiGG, VMH, KEGG or MetaCyc, so a group may be only a fragment of its pathway.

reaction | equation | compartment | EC | gene rule | PMID
Homoserine O-succinyltransferase | L-Homoserine + Succinyl-CoA → CoA + O-Succinyl-L-homoserine | cytosol | 2.3.1.46 | WP_016191399.1 | -
O-succinylhomoserine lyase (L-cysteine) | L-Cysteine + O-Succinyl-L-homoserine → L-Cystathionine + H+ + Succinate | cytosol | 2.5.1.48 | WP_016191258.1 | -
Cystathionine b-lyase | L-Cystathionine + H2O → L-Homocysteine + Ammonium + Pyruvate | cytosol | 4.4.1.8 | WP_016190437.1 | -
Homocysteine Methyltransferase | L-Homocysteine + S-Methyl-L-methionine → H+ + 2 L-Methionine | cytosol | 2.1.1.10 | - | -
Methionine adenosyltransferase | ATP + H2O + L-Methionine → S-Adenosyl-L-methionine + Phosphate + Diphosphate | cytosol | 2.5.1.6 | WP_016190283.1 | -
Cytosine 5 methyltransferase | S-Adenosyl-L-methionine + Cytosine ⇌ S-Adenosyl-L-homocysteine + H+ + 5-Methylcytosine | cytosol | 2.1.1.37 | WP_016190710.1 | -
S-adenosylhomocysteine nucleosidase | S-Adenosyl-L-homocysteine + H2O → Adenine + S-Ribosyl-L-homocysteine | cytosol | 3.2.2.9 | WP_016190348.1 or WP_016190349.1 | -
S-ribosylhomocysteine cleavage enzyme | S-Ribosyl-L-homocysteine → 4,5-dihydroxy-2,3-pentanedione + L-Homocysteine | cytosol | 4.4.1.21 | WP_016193105.1 | -
4,5-dihydroxy-2,3-pentanedione cyclization (spontaneous) | 4,5-dihydroxy-2,3-pentanedione → H2O + 4-hydroxy-5-methyl-3(2H)-furanone | cytosol | - | none (spontaneous) | -
Methionine synthase | 5-Methyltetrahydrofolate + L-Homocysteine → H+ + L-Methionine + 5,6,7,8-Tetrahydrofolate | cytosol | 2.1.1.13 | WP_016192307.1 | -
METS | 5-Methyltetrahydrofolate + L-Homocysteine → L-Methionine + 5,6,7,8-Tetrahydrofolate | cytosol | 2.1.1.13 | WP_016192307.1 | -
L-methionine-S-oxide reductase | L-Methionine Sulfoxide + Reduced thioredoxin → H2O + L-Methionine + Oxidized thioredoxin | cytosol | 1.8.4.14 | (WP_016191827.1 and WP_016192616.1) or (WP_016192347.1 and WP_016192616.1) | -
L-methionine-R-sulfoxide reductase | L-methionine-R-sulfoxide + Reduced thioredoxin → H2O + L-Methionine + Oxidized thioredoxin | cytosol | 1.8.4.14 | (WP_016191827.1 and WP_016192485.1) or (WP_016192347.1 and WP_016192485.1) | -

Subsystem: Methionine Metabolism